N-acetylneuraminate metabolism in Picathartes gymnocephalus

Class: Amino-sugar metabolism. Proteins placed by automatic annotation (unreviewed entries).

Member: N-acylneuraminate cytidylyltransferase (EC 2.7.7.43). Genes: Cmas (PICGYM_R00815, A0A851BQ62)
  an N-acylneuraminate + CTP = a CMP-N-acyl-beta-neuraminate + diphosphate [RHEA:11344]
